Pantothenate biosynthesis II

Organism: Pisum sativum
Source: Plant Reactome R-PSA-1119544; GO: pantothenate biosynthetic process (GO:0015940)

Inferred computationally, by protein orthology, from the curated rice pathway; names of forms and residue numbers follow that pathway's proteins.

Part of: Cofactor biosyntheses

Steps, following the curated links (steps without a link are placed after those that make their inputs):

Reaction 1: Branched-chain amino acid aminotransferase
Reaction: 2OG + L-Val => KIV + L-Glu
Compartment: cytosol
Enzyme or catalyst: Psat2g172600, branched-chain-amino-acid:2-oxoglutarate transaminase activity (EC 2.6.1.42)
Where:
  2OG = 2-oxoglutarate(2-)
  L-Val = L-valine zwitterion
  KIV = 3-methyl-2-oxobutanoate
  L-Glu = L-glutamate(1-)
Follows, from another pathway: dihydroxy-acid dehydratase (in Valine biosynthesis)
Leads to: step 2

Reaction 2: 3-methyl-2-oxobutanoate hydroxymethyltransferase
Reaction: 5,10-methylene-THF + KIV + H2O => 2-dehydropantoate + THF
Compartment: cytosol
Enzyme or catalyst: Psat4g156920, 3-methyl-2-oxobutanoate hydroxymethyltransferase activity (EC 2.1.2.11)
Where:
  5,10-methylene-THF = (6R)-5,10-methylenetetrahydrofolic acid
  2-dehydropantoate = 2-dehydropantoic acid
  THF = (6S)-5,6,7,8-tetrahydrofolate(2-)

Reaction 3: Pantoate--beta-alanine ligase
Reaction: L-pantoate + b-Ala + ATP => PanK + PPi + AMP
Compartment: cytosol
Enzyme or catalyst: Psat3g144240, pantoate-beta-alanine ligase activity (EC 6.3.2.1)
Where:
  L-pantoate = (R)-pantoate
  b-Ala = beta-alanine zwitterion
  PanK = (R)-pantothenate
Leads on, in another pathway, to: Pantothenate kinase (in Pantothenate and coenzyme A biosynthesis III)

Genes (3): Psat2g172600, Psat3g144240, Psat4g156920